Clusters of the STRING functional association network
Organism: Cajanus cajan

Uncharacterized: KK1_031041, KK1_030621, KK1_014242, KK1_008703, KK1_005856, KK1_005901, KK1_006843
Reverse transcriptase, RNA-dependent DNA polymerase: KK1_032992, KK1_025898, KK1_001271, KK1_013903, KK1_018290, KK1_019259, KK1_012691, KK1_010466, KK1_005020, KK1_006363
Uncharacterized: KK1_032992, KK1_025898, KK1_018290, KK1_019259, KK1_010466
Reverse transcriptase (RNA-dependent DNA polymerase): KK1_044592, KK1_044495, KK1_039777, KK1_038593, KK1_038486, KK1_036121, KK1_034402, KK1_033458, KK1_032177, KK1_030494, KK1_028750, KK1_028435, KK1_027622, KK1_025854, KK1_025958, KK1_000134, KK1_000237, KK1_000717, KK1_001749, KK1_002838, KK1_014159, KK1_014269, KK1_014414, KK1_016548, KK1_017154, KK1_019173, KK1_021505, KK1_022047, KK1_022568, KK1_005111, KK1_007290, KK1_019822, KK1_047475
Reverse transcriptase (RNA-dependent DNA polymerase): KK1_044592, KK1_039777, KK1_038593, KK1_036121, KK1_033458, KK1_030494, KK1_028750, KK1_028435, KK1_027622, KK1_025854, KK1_000134, KK1_000237, KK1_002838, KK1_014159, KK1_014414, KK1_016548, KK1_021505, KK1_022568, KK1_005111, KK1_007290, KK1_019822
Uncharacterized: KK1_044592, KK1_038593, KK1_036121, KK1_030494, KK1_028435, KK1_027622, KK1_025854, KK1_000134, KK1_000237, KK1_002838, KK1_014159, KK1_014414, KK1_005111
Uncharacterized: KK1_044592, KK1_030494, KK1_028435, KK1_014159, KK1_005111
Uncharacterized: KK1_038593, KK1_036121, KK1_027622, KK1_025854, KK1_000237, KK1_014414
Uncharacterized: KK1_028750, KK1_016548, KK1_021505, KK1_022568, KK1_019822
Reverse transcriptase (RNA-dependent DNA polymerase): KK1_044495, KK1_038486, KK1_034402, KK1_032177, KK1_025958, KK1_000717, KK1_001749, KK1_014269, KK1_017154, KK1_019173, KK1_022047, KK1_047475
Uncharacterized: KK1_034402, KK1_032177, KK1_025958, KK1_017154, KK1_019173
Reverse transcriptase (RNA-dependent DNA polymerase): KK1_040872, KK1_040395, KK1_031327, KK1_026277, KK1_025235, KK1_001656, KK1_003745, KK1_014909, KK1_010733, KK1_004935, KK1_020080, KK1_049167
Uncharacterized: KK1_040872, KK1_040395, KK1_001656, KK1_010733, KK1_020080, KK1_049167
Uncharacterized: KK1_031327, KK1_026277, KK1_025235, KK1_003745, KK1_014909, KK1_004935
Sulfur amino acid biosynthetic process, and S-adenosylmethionine metabolic process: KK1_045877, KK1_044524, KK1_043567, KK1_042316, KK1_041182, KK1_038684, KK1_037424, KK1_037022, KK1_036495, KK1_035474, KK1_034834, KK1_033383, KK1_032626, KK1_032377, KK1_032061, KK1_032004, KK1_028146, KK1_001071, KK1_001388, KK1_002571, KK1_003255, KK1_003262, KK1_004004, KK1_013742, KK1_014275, KK1_014786, KK1_023265, KK1_016302, KK1_018577, KK1_018812, KK1_019283, KK1_011862, KK1_012154, KK1_012847, KK1_021645, KK1_021613, KK1_008496, KK1_010143, KK1_005306, KK1_006084, KK1_006094, KK1_007111, KK1_007109, KK1_007110, KK1_007257, KK1_007540, KK1_007682, KK1_007684, KK1_007720, KK1_007697, KK1_008044, KK1_049841, KK1_050041, KK1_049918
Reverse transcriptase, RNA-dependent DNA polymerase: KK1_048198, KK1_042898, KK1_042492, KK1_042345, KK1_041605, KK1_038463, KK1_038399, KK1_037901, KK1_038009, KK1_037637, KK1_034811, KK1_030492, KK1_030251, KK1_030107, KK1_029887, KK1_029144, KK1_028518, KK1_025736, KK1_000245, KK1_000742, KK1_001147, KK1_001437, KK1_001429, KK1_002115, KK1_014317, KK1_015409, KK1_023396, KK1_016517, KK1_016750, KK1_017146, KK1_017446, KK1_017454, KK1_017540, KK1_017963, KK1_018198, KK1_019406, KK1_011462, KK1_011711, KK1_011833, KK1_012054, KK1_012558, KK1_013277, KK1_023947, KK1_022184, KK1_022715, KK1_022732, KK1_009262, KK1_009927, KK1_010740, KK1_004726, KK1_004905, KK1_005903, KK1_006394, KK1_006507, KK1_006745, KK1_006941, KK1_007326, KK1_020688, KK1_049623
Reverse transcriptase, RNA-dependent DNA polymerase: KK1_048198, KK1_042898, KK1_042345, KK1_041605, KK1_038463, KK1_038399, KK1_038009, KK1_034811, KK1_030492, KK1_030251, KK1_030107, KK1_025736, KK1_000245, KK1_000742, KK1_001437, KK1_002115, KK1_014317, KK1_015409, KK1_023396, KK1_016750, KK1_017146, KK1_017446, KK1_017454, KK1_017540, KK1_017963, KK1_019406, KK1_011462, KK1_011711, KK1_011833, KK1_012054, KK1_012558, KK1_022184, KK1_022715, KK1_022732, KK1_009262, KK1_010740, KK1_004905, KK1_005903, KK1_006394, KK1_006507, KK1_006745, KK1_006941, KK1_007326, KK1_020688, KK1_049623
Reverse transcriptase, RNA-dependent DNA polymerase: KK1_048198, KK1_042898, KK1_042345, KK1_041605, KK1_038399, KK1_038009, KK1_030492, KK1_030251, KK1_030107, KK1_025736, KK1_000245, KK1_000742, KK1_001437, KK1_002115, KK1_014317, KK1_015409, KK1_023396, KK1_016750, KK1_017146, KK1_017446, KK1_017454, KK1_017540, KK1_017963, KK1_019406, KK1_011462, KK1_011711, KK1_012054, KK1_012558, KK1_022715, KK1_022732, KK1_009262, KK1_010740, KK1_004905, KK1_005903, KK1_006394, KK1_006745, KK1_006941, KK1_007326, KK1_020688, KK1_049623
Reverse transcriptase, RNA-dependent DNA polymerase: KK1_042898, KK1_042345, KK1_041605, KK1_038399, KK1_038009, KK1_030492, KK1_030251, KK1_030107, KK1_025736, KK1_000245, KK1_001437, KK1_002115, KK1_014317, KK1_015409, KK1_023396, KK1_016750, KK1_017146, KK1_017540, KK1_017963, KK1_019406, KK1_011462, KK1_011711, KK1_012054, KK1_012558, KK1_022715, KK1_022732, KK1_009262, KK1_010740, KK1_004905, KK1_005903, KK1_006745, KK1_006941, KK1_007326, KK1_020688, KK1_049623
Reverse transcriptase, RNA-dependent DNA polymerase: KK1_042898, KK1_042345, KK1_038399, KK1_030251, KK1_030107, KK1_025736, KK1_001437, KK1_015409, KK1_023396, KK1_017146, KK1_017540, KK1_017963, KK1_019406, KK1_011462, KK1_011711, KK1_022715, KK1_022732, KK1_010740, KK1_007326
Reverse transcriptase, RNA-dependent DNA polymerase: KK1_038399, KK1_030251, KK1_025736, KK1_001437, KK1_017146, KK1_017540, KK1_019406, KK1_011711, KK1_022715, KK1_022732, KK1_007326
Methionine metabolic process, and Cysteine synthase: KK1_045877, KK1_044524, KK1_043567, KK1_042316, KK1_041182, KK1_038684, KK1_037424, KK1_037022, KK1_035474, KK1_034834, KK1_033383, KK1_032377, KK1_032061, KK1_032004, KK1_028146, KK1_001071, KK1_001388, KK1_003255, KK1_003262, KK1_004004, KK1_013742, KK1_014275, KK1_014786, KK1_016302, KK1_018812, KK1_019283, KK1_012154, KK1_021645, KK1_008496, KK1_010143, KK1_005306, KK1_007109, KK1_007110, KK1_007257, KK1_007682, KK1_007684, KK1_007720, KK1_007697, KK1_008044, KK1_049841, KK1_049918
Uncharacterized: KK1_038399, KK1_030251, KK1_025736, KK1_001437, KK1_017540
Uncharacterized: KK1_017146, KK1_019406, KK1_011711, KK1_022715, KK1_007326
Uncharacterized: KK1_042898, KK1_042345, KK1_015409, KK1_023396, KK1_011462, KK1_010740
Cysteine formation from homocysteine, and S-methyltransferase activity: KK1_045877, KK1_043567, KK1_042316, KK1_041182, KK1_038684, KK1_037424, KK1_037022, KK1_032377, KK1_032061, KK1_032004, KK1_001071, KK1_003255, KK1_003262, KK1_014786, KK1_016302, KK1_018812, KK1_019283, KK1_012154, KK1_021645, KK1_008496, KK1_005306, KK1_007109, KK1_007110, KK1_007257, KK1_007720, KK1_007697, KK1_049841, KK1_049918
Reverse transcriptase, RNA-dependent DNA polymerase: KK1_041605, KK1_038009, KK1_030492, KK1_000245, KK1_002115, KK1_014317, KK1_016750, KK1_012054, KK1_012558, KK1_009262, KK1_004905, KK1_005903, KK1_006745, KK1_006941, KK1_020688, KK1_049623
Uncharacterized: KK1_000245, KK1_016750, KK1_012054, KK1_020688, KK1_049623
Cysteine formation from homocysteine, and S-methyltransferase activity: KK1_045877, KK1_043567, KK1_042316, KK1_041182, KK1_037424, KK1_032377, KK1_032061, KK1_032004, KK1_001071, KK1_003255, KK1_014786, KK1_016302, KK1_018812, KK1_021645, KK1_008496, KK1_005306, KK1_007109, KK1_007110, KK1_007257, KK1_007720, KK1_007697, KK1_049841, KK1_049918
Uncharacterized: KK1_030492, KK1_002115, KK1_014317, KK1_009262, KK1_005903, KK1_006745, KK1_006941
Uncharacterized: KK1_048198, KK1_000742, KK1_017446, KK1_017454, KK1_006394
S-methyltransferase activity, and Cysteine formation from homocysteine: KK1_045877, KK1_043567, KK1_042316, KK1_041182, KK1_037424, KK1_032377, KK1_001071, KK1_003255, KK1_014786, KK1_005306, KK1_007109, KK1_007110, KK1_007257, KK1_007697, KK1_049841, KK1_049918
Uncharacterized: KK1_038463, KK1_034811, KK1_011833, KK1_022184, KK1_006507
Reverse transcriptase, RNA-dependent DNA polymerase: KK1_042492, KK1_037901, KK1_037637, KK1_029144, KK1_028518, KK1_016517, KK1_018198, KK1_023947, KK1_009927, KK1_004726
Uncharacterized: KK1_042492, KK1_037637, KK1_029144, KK1_028518, KK1_016517
S-methyltransferase activity, and Cystathionine gamma-lyase activity: KK1_043567, KK1_042316, KK1_041182, KK1_037424, KK1_032377, KK1_001071, KK1_014786, KK1_005306, KK1_007257, KK1_007697, KK1_049841
Uncharacterized: KK1_042346, KK1_037013, KK1_033484, KK1_032921, KK1_049964
S-methyltransferase activity, and Methionine catabolic process: KK1_043567, KK1_042316, KK1_037424, KK1_032377, KK1_005306, KK1_007257
Uncharacterized: KK1_047849, KK1_045774, KK1_033210, KK1_004251, KK1_012069, KK1_006721
Uncharacterized: KK1_035900, KK1_003914, KK1_014137, KK1_019059, KK1_046675
